Fatty acid biosynthesis in Paraburkholderia phymatum STM815

Class: Lipid metabolism. Proteins placed by automatic annotation (unreviewed entries).

Member: enoyl-[acyl-carrier-protein] reductase (NADH) (EC 1.3.1.9). Genes: Bphy_1384 (B2JIR5), Bphy_3687 (B2JMM8)
  a 2,3-saturated acyl-[ACP] + NAD(+) = a (2E)-enoyl-[ACP] + NADH + H(+) [RHEA:10240]
Member: 3-oxoacyl-[acyl-carrier-protein] reductase (EC 1.1.1.100). Genes: Bphy_0830 (B2JFJ1)
  a (3R)-hydroxyacyl-[ACP] + NADP(+) = a 3-oxoacyl-[ACP] + NADPH + H(+) [RHEA:17397]
Member: beta-ketoacyl-[acyl-carrier-protein] synthase I (EC 2.3.1.41); beta-ketoacyl-[acyl-carrier-protein] synthase II (EC 2.3.1.179). Genes: Bphy_0832 (B2JFJ3)
  a fatty acyl-[ACP] + malonyl-[ACP] + H(+) = a 3-oxoacyl-[ACP] + holo-[ACP] + CO2 [RHEA:22836]
  (9Z)-hexadecenoyl-[ACP] + malonyl-[ACP] + H(+) = 3-oxo-(11Z)-octadecenoyl-[ACP] + holo-[ACP] + CO2 [RHEA:55040]
Other members. Genes: acpP (Bphy_0692, B2JEK4), acpP (Bphy_0831, B2JFJ2), Bphy_2629 (B2JH17)
